Guanine degradation in Massilia psychrophila

Class: Purine metabolism. Proteins placed by automatic annotation (unreviewed entries).

Sub-pathway: xanthine from guanine
Step 1 of 1: guanine deaminase (EC 3.5.4.3). Genes: guaD (CR103_02630, A0A2G8T5T7)
  guanine + H2O + H(+) = xanthine + NH4(+) [RHEA:14665]
